Organism: Zea mays
Source: MapMan bin assignment (MapMan store resource 537)

Genes assigned to this bin (14):
- LOC100284756 (ras-related protein Rab11B)
- LOC100272710 (Ras-related protein RABA1f)
- LOC100193344 (uncharacterized LOC100193344)
- LOC100285596 (ras-related protein Rab11A)
- LOC100216670 (Ras-related protein RABA2c)
- LOC100283230 (uncharacterized LOC100283230)
- LOC100279063 (uncharacterized LOC100279063)
- LOC100283582 (uncharacterized LOC100283582)
- LOC113561369 (uncharacterized LOC113561369)
- LOC100193335 (Ras protein Rab11A)
- LOC100193085 (Ras-related protein RABA1f)
- LOC100280470 (uncharacterized LOC100280470)
- LOC100272235 (Ras-related protein RABA4a)
- LOC100285194 (ras-related protein Rab11D)

MapMan bin: Vesicle trafficking > multi-pathway trafficking regulation > vesicle tethering > RAB-GTPase activities > A-class RAB GTPase
Identifier: 22.5.2.1.1
Parent bin: Vesicle trafficking > multi-pathway trafficking regulation > vesicle tethering > RAB-GTPase activities
